# C5-Branched dibasic acid metabolism - Luteimonas yindakuii
KEGG pathway lus00660
Organism: Luteimonas yindakuii (Prokaryotes > Bacteria > other Gammaproteobacteria > Luteimonas)
Genes are placed on KEGG's reference pathway by orthology. The organism may not use every step.
Class: Metabolism > Carbohydrate metabolism

Reactions
- Pyruvate => (S)-2-Acetolactate. (S)-2-Acetolactate + CO2 <=> 2 Pyruvate (R00226, EC 2.2.1.6). Catalysed by acetolactate synthase I/II/III large subunit: E5843_08830.
- Itaconate <=> Itaconyl-CoA. ATP + Itaconate + CoA <=> ADP + Orthophosphate + Itaconyl-CoA (R02404, EC 6.2.1.5). Catalysed by succinyl-CoA synthetase alpha subunit: sucD (E5843_12420); succinyl-CoA synthetase beta subunit: sucC (E5843_12425).
